EMBL GEMs Mycobacterium confluentis DSM 44017: Transport, Outer Membrane Porin
Organism: Mycobacterium confluentis DSM 44017
69 reactions and 1 gene.
The model file names no subsystems; reactions are grouped by the subsystem or pathway that their identifiers have in BiGG, VMH, KEGG or MetaCyc, so a group may be only a fragment of its pathway.

- L-alanine-D-glutamate-meso-2,6-diaminoheptanedioate [extracellular space] <=> L-alanine-D-glutamate-meso-2,6-diaminoheptanedioate [periplasm]. LalaDgluMdap (tripeptide) transport via diffusion (extracellular to periplasm), no gene assigned.
- L-alanine-D-glutamate-meso-2,6-diaminoheptanedioate-D-alanine [extracellular space] <=> L-alanine-D-glutamate-meso-2,6-diaminoheptanedioate-D-alanine [periplasm]. LalaDgluMdapDala (pentapeptide) transport via diffusion (extracellular to periplasm), no gene assigned.
- Acetate [extracellular space] <=> Acetate [periplasm]. Acetate transport via diffusion (extracellular to periplasm), encoded by WP_085155343.1.
- Agmatine [extracellular space] <=> Agmatine [periplasm]. Agmatine transport via diffusion (extracellular to periplasm), no gene assigned.
- 2-Oxoglutarate [extracellular space] <=> 2-Oxoglutarate [periplasm]. Alpha-ketoglutarate transport via diffusion (extracellular to periplasm), no gene assigned.
- Allantoin [extracellular space] <=> Allantoin [periplasm]. Allantoin transport via diffusion (extracellular to periplasm), no gene assigned.
- N-Acetyl-D-glucosamine(anhydrous)N-Acetylmuramic acid [extracellular space] <=> N-Acetyl-D-glucosamine(anhydrous)N-Acetylmuramic acid [periplasm]. GlcNAc-anhMurNAc transport via diffusion (extracellular to periplasm), no gene assigned.
- Arsenite [extracellular space] <=> Arsenite [periplasm]. Arsenite transport via diffusion (extracellular to periplasm), no gene assigned.
- L-Aspartate [extracellular space] <=> L-Aspartate [periplasm]. L-aspartate transport via diffusion (extracellular to periplasm), no gene assigned.
- Butanesulfonate [extracellular space] <=> Butanesulfonate [periplasm]. Butanesulfonate transport via diffusion (extracellular to periplasm), encoded by WP_085155343.1.
- Butyrate (n-C4:0) [extracellular space] <=> Butyrate (n-C4:0) [periplasm]. Butyrate transport via diffusion (extracellular to periplasm), encoded by WP_085155343.1.
- Calcium [extracellular space] <=> Calcium [periplasm]. Calcium (Ca+2) transport via diffusion (extracellular to periplasm) (EC 3.6.3.8), encoded by WP_085155343.1.
- Cadmium [extracellular space] <=> Cadmium [periplasm]. Cadmium (Cd+2) transport via diffusion (extracellular to periplasm), encoded by WP_085155343.1.
- Chloride [extracellular space] <=> Chloride [periplasm]. Chloride (Cl-1) transport via diffusion (extracellular to periplasm), encoded by WP_085155343.1.
- CO2 [extracellular space] <=> CO2 [periplasm]. CO2 transport via diffusion (extracellular to periplasm), encoded by WP_085155343.1.
- Co2+ [extracellular space] <=> Co2+ [periplasm]. Cobalt (Co+2) transport via diffusion (extracellular to periplasm), encoded by WP_085155343.1.
- L-Carnitine [extracellular space] <=> L-Carnitine [periplasm]. L-carnitine transport via diffusion (extracellular to periplasm), no gene assigned.
- Cu2+ [extracellular space] <=> Cu2+ [periplasm]. Copper (Cu+2) transport via diffusion (extracellular to periplasm), encoded by WP_085155343.1.
- L-Cysteine [extracellular space] <=> L-Cysteine [periplasm]. L-cysteine transport via diffusion (extracellular to periplasm), no gene assigned.
- D-Alanine [extracellular space] <=> D-Alanine [periplasm]. D-Alanine transport via diffusion (extracellular to periplasm), no gene assigned.
- Decanoate (n-C10:0) [extracellular space] <=> Decanoate (n-C10:0) [periplasm]. Decanoate transport via diffusion (extracellular to periplasm), no gene assigned.
- Ethanesulfonate [extracellular space] <=> Ethanesulfonate [periplasm]. Ethanesulfonate transport via diffusion (extracellular to periplasm), encoded by WP_085155343.1.
- Ethanol [extracellular space] <=> Ethanol [periplasm]. Ethanol transport via diffusion (extracellular to periplasm), encoded by WP_085155343.1.
- Fe2+ [extracellular space] <=> Fe2+ [periplasm]. Iron (II) transport via diffusion (extracellular to periplasm), encoded by WP_085155343.1.
- Fe3+ [extracellular space] <=> Fe3+ [periplasm]. Iron (III) transport via diffusion (extracellular to periplasm), encoded by WP_085155343.1.
- Formamide [extracellular space] <=> Formamide [periplasm]. Formamide transport via diffusion extracellular to periplasm, no gene assigned.
- Formate [extracellular space] <=> Formate [periplasm]. Formate transport via diffusion (extracellular to periplasm), encoded by WP_085155343.1.
- D-Fructose [extracellular space] <=> D-Fructose [periplasm]. D-fructose transport via diffusion (extracellular to periplasm), no gene assigned.
- Glycerophosphoglycerol [extracellular space] <=> Glycerophosphoglycerol [periplasm]. Glycerophoglycerol transport via diffusion (extracellular to periplasm), no gene assigned.
- D-Glucose [extracellular space] <=> D-Glucose [periplasm]. Glucose transport via diffusion (extracellular to periplasm), no gene assigned.
- D-Glucuronate [extracellular space] <=> D-Glucuronate [periplasm]. D-glucuronat transport via diffusion (extracellular to periplasm), encoded by WP_085155343.1.
- L-Glutamine [extracellular space] <=> L-Glutamine [periplasm]. L-glutamine transport via diffusion (extracellular to periplasm), no gene assigned.
- Glycine betaine [extracellular space] <=> Glycine betaine [periplasm]. Glycine betaine transport via diffusion (extracellular to periplasm), no gene assigned.
- Glycerol [extracellular space] <=> Glycerol [periplasm]. Glycerol transport via diffusion (extracellular to periplasm), encoded by WP_085155343.1.
- H2O [extracellular space] <=> H2O [periplasm]. H2O transport via diffusion (extracellular to periplasm), encoded by WP_085155343.1 (can also be spontaneous).
- H2 [extracellular space] <=> H2 [periplasm]. Hydrogen transport via diffusion (extracellular to periplasm), encoded by WP_085155343.1.
- 3-hydroxycinnamic acid [extracellular space] <=> 3-hydroxycinnamic acid [periplasm]. 3-hydroxycinnamic acid transport via diffusion (extracellular to periplasm), no gene assigned.
- Hg2+ [extracellular space] <=> Hg2+ [periplasm]. Mercury (Hg+2) transport via diffusion (extracellular to periplasm), no gene assigned.
- 3-(3-hydroxy-phenyl)propionate [extracellular space] <=> 3-(3-hydroxy-phenyl)propionate [periplasm]. 3-(3-hydroxyphenyl)propionate transport via diffusion (extracellular to periplasm), no gene assigned.
- H+ [extracellular space] <=> H+ [periplasm]. Proton transport via diffusion (extracellular to periplasm), encoded by WP_085155343.1.
- Hypoxanthine [extracellular space] <=> Hypoxanthine [periplasm]. Hypoxanthine transport via diffusion (extracellular to periplasm), encoded by WP_085155343.1.
- Isethionic acid [extracellular space] <=> Isethionic acid [periplasm]. Isethionate transport via diffusion (extracellular to periplasm), encoded by WP_085155343.1.
- Potassium [extracellular space] <=> Potassium [periplasm]. Potassium transport via diffusion (extracellular to periplasm), encoded by WP_085155343.1.
- L-Leucine [extracellular space] <=> L-Leucine [periplasm]. L-leucine transport via diffusion (extracellular to periplasm), encoded by WP_085155343.1.
- L-Lysine [extracellular space] <=> L-Lysine [periplasm]. L-lysine transport via diffusion (extracellular to periplasm), encoded by WP_085155343.1.
- Methanol [extracellular space] <=> Methanol [periplasm]. Methanol transport via diffusion (extracellular to periplasm), encoded by WP_085155343.1.
- Magnesium [extracellular space] <=> Magnesium [periplasm]. Magnesium (Mg+2) transport via diffusion (extracellular to periplasm), encoded by WP_085155343.1.
- Mn2+ [extracellular space] <=> Mn2+ [periplasm]. Manganese (Mn+2) transport via diffusion (extracellular to periplasm), encoded by WP_085155343.1.
- Molybdate [extracellular space] <=> Molybdate [periplasm]. Molybdate transport via diffusion (extracellular to periplasm), encoded by WP_085155343.1.
- Methanesulfonate [extracellular space] <=> Methanesulfonate [periplasm]. Methanesulfonate transport via diffusion (extracellular to periplasm), encoded by WP_085155343.1.
- Sodium [extracellular space] <=> Sodium [periplasm]. Sodium transport via diffusion (extracellular to periplasm), encoded by WP_085155343.1.
- Ammonium [extracellular space] <=> Ammonium [periplasm]. Ammonia transport via diffusion (extracellular to periplasm), encoded by WP_085155343.1 (can also be spontaneous).
- Nickel [extracellular space] <=> Nickel [periplasm]. Nickel transport via diffusion (extracellular to periplasm), encoded by WP_085155343.1.
- Nitrite [extracellular space] <=> Nitrite [periplasm]. Nitrite transport via diffusion (extracellular to periplasm), encoded by WP_085155343.1.
- Nitrate [extracellular space] <=> Nitrate [periplasm]. Nitrate transport via diffusion (extracellular to periplasm), encoded by WP_085155343.1.
- Octanoate (n-C8:0) [extracellular space] <=> Octanoate (n-C8:0) [periplasm]. Octanoate transport via diffusion (extracellular to periplasm), no gene assigned.
- Phosphate [extracellular space] <=> Phosphate [periplasm]. Phosphate transport via diffusion (extracellular to periplasm), encoded by WP_085155343.1.
- Propionate (n-C3:0) [extracellular space] <=> Propionate (n-C3:0) [periplasm]. Propionate transport via diffusion, encoded by WP_085155343.1.
- Phosphonate [extracellular space] <=> Phosphonate [periplasm]. Phosphonate transport via diffusion (extracellular to periplasm), no gene assigned.
- Putrescine [extracellular space] <=> Putrescine [periplasm]. Putrescine transport via diffusion (extracellular to periplasm), no gene assigned.
- Pyruvate [extracellular space] <=> Pyruvate [periplasm]. Pyruvate transport via diffusion (extracellular to periplasm), encoded by WP_085155343.1.
- D-Ribose [extracellular space] <=> D-Ribose [periplasm]. Ribose transport via diffusion (extracellular to periplasm), no gene assigned.
- Shikimate [extracellular space] <=> Shikimate [periplasm]. Shikimate transport via diffusion (extracellular to periplasm), no gene assigned.
- Sulfate [extracellular space] <=> Sulfate [periplasm]. Sulfate transport via diffusion (extracellular to periplasm), encoded by WP_085155343.1.
- Sulfoacetate [extracellular space] <=> Sulfoacetate [periplasm]. Sulfoaceate transport via diffusion (extracellular to periplasm), encoded by WP_085155343.1.
- Taurine [extracellular space] <=> Taurine [periplasm]. Taurine transport via diffusion (extracellular to periplasm), encoded by WP_085155343.1.
- Uracil [extracellular space] <=> Uracil [periplasm]. Uracil transport via diffusion (extracellular to periplasm), no gene assigned.
- L-Valine [extracellular space] <=> L-Valine [periplasm]. L-valine transport via diffusion (extracellular to periplasm), encoded by WP_085155343.1.
- Zinc [extracellular space] <=> Zinc [periplasm]. Zinc (Zn+2) transport via diffusion (extracellular to periplasm), encoded by WP_085155343.1.